# Vitamin B6 metabolism - Corynebacterium guangdongense
KEGG pathway cgf00750
Organism: Corynebacterium guangdongense (Prokaryotes > Bacteria > Actinomycetota > Corynebacterium)
Derived from the reference map by orthology, which does not show that the pathway is active here.
Class: Metabolism > Metabolism of cofactors and vitamins

## Reactions
  2-Oxo-3-hydroxy-4-phosphobutanoate <=> O-Phospho-4-hydroxy-L-threonine. O-Phospho-4-hydroxy-L-threonine + 2-Oxoglutarate <=> 2-Oxo-3-hydroxy-4-phosphobutanoate + L-Glutamate (R05085, EC 2.6.1.52). Catalysed by phosphoserine aminotransferase: serC (CGUA_03865).
  D-Ribose 5-phosphate + D-Glyceraldehyde 3-phosphate + L-Glutamine => Pyridoxal phosphate. D-Ribose 5-phosphate + D-Glyceraldehyde 3-phosphate + L-Glutamine <=> Pyridoxal phosphate + L-Glutamate + 3 H2O + Orthophosphate (R10089, EC 4.3.3.6). Catalysed by pyridoxal 5'-phosphate synthase pdxS subunit: pdxS (CGUA_10305).
  O-Phospho-4-hydroxy-L-threonine => 4-Hydroxy-L-threonine. O-Phospho-4-hydroxy-L-threonine + H2O <=> 4-Hydroxy-L-threonine + Orthophosphate (R05086, EC 4.2.3.1). Catalysed by threonine synthase: thrC (CGUA_09040).
  Pyridoxal => Pyridoxal phosphate. ATP + Pyridoxal <=> ADP + Pyridoxal phosphate (R00174, EC 2.7.1.35). Catalysed by pyridoxine kinase: pdxY (CGUA_09865).
  Pyridoxine => Pyridoxine phosphate. ATP + Pyridoxine <=> ADP + Pyridoxine phosphate (R01909, EC 2.7.1.35). Catalysed by pyridoxine kinase: pdxY.
  Pyridoxamine => Pyridoxamine phosphate. ATP + Pyridoxamine <=> ADP + Pyridoxamine phosphate (R02493, EC 2.7.1.35). Catalysed by pyridoxine kinase: pdxY.
